A KEGG organism pathway
Organism: Saccharolobus islandicus REY15A (Prokaryotes > Archaea > Thermoproteota > Saccharolobus)
The steps and any description are KEGG's general ones. This genome's genes are matched to them by orthology.

Reaction sequence 1 (genes listed for only part of it)
1. Uroporphyrinogen III => Precorrin 2. 2 S-Adenosyl-L-methionine + Uroporphyrinogen III <=> 2 S-Adenosyl-L-homocysteine + Precorrin 2 (R03194, EC 2.1.1.107). Catalysed by uroporphyrin-III C-methyltransferase: SiRe_0225, SiRe_2312.
2. Precorrin 2 => Sirohydrochlorin. Precorrin 2 + NAD+ <=> Sirohydrochlorin + NADH + H+ (R03947, EC 1.3.1.76). Catalysed by precorrin-2 dehydrogenase: SiRe_1829.
3. Sirohydrochlorin => Cobalt-sirohydrochlorin. Sirohydrochlorin + Cobalt ion <=> Cobalt-sirohydrochlorin + 2 H+ (R05807, EC 4.99.1.3). Catalysed by sirohydrochlorin cobaltochelatase: SiRe_1590.
4. Cobalt-sirohydrochlorin => Cobalt-factor III. Cobalt-sirohydrochlorin + S-Adenosyl-L-methionine <=> Cobalt-factor III + S-Adenosyl-L-homocysteine (R05808, EC 2.1.1.151). Catalysed by precorrin-2/cobalt-factor-2 C20-methyltransferase: SiRe_0108.
5. Cobalt-factor III => Cobalt-precorrin 4. S-Adenosyl-L-methionine + Cobalt-factor III + Reduced acceptor <=> S-Adenosyl-L-homocysteine + Cobalt-precorrin 4 + Acceptor (R11580, EC 2.1.1.272). Catalysed by precorrin-3B C17-methyltransferase / cobalt-factor III methyltransferase: SiRe_0111.
6. Cobalt-precorrin 4 => Cobalt-precorrin 5A. Cobalt-precorrin 4 + S-Adenosyl-L-methionine <=> Cobalt-precorrin 5A + S-Adenosyl-L-homocysteine (R05810, EC 2.1.1.271). Catalysed by precorrin-4/cobalt-precorrin-4 C11-methyltransferase: SiRe_0107.
7. Cobalt-precorrin 5A => Cobalt-precorrin 5B. Cobalt-precorrin 5A + H2O <=> Cobalt-precorrin 5B + Acetaldehyde (R07772, EC 3.7.1.12). Catalysed by cobalt-precorrin 5A hydrolase: SiRe_0106, SiRe_1869.
8. Cobalt-precorrin 5B => Cobalt-precorrin 6. Cobalt-precorrin 5B + S-Adenosyl-L-methionine <=> Cobalt-precorrin 6 + S-Adenosyl-L-homocysteine (R07773, EC 2.1.1.195). Catalysed by cobalt-precorrin-5B (C1)-methyltransferase: SiRe_0110.
9. Cobalt-precorrin 6 => Cobalt-dihydro-precorrin 6. Reaction R05812. No gene is listed for this step.
10. Cobalt-dihydro-precorrin 6 => Cobalt-precorrin 7. Cobalt-dihydro-precorrin 6 + S-Adenosyl-L-methionine <=> Cobalt-precorrin 7 + S-Adenosyl-L-homocysteine + CO2 (R07774, EC 2.1.1.196). Catalysed by cobalt-precorrin-6B (C15)-methyltransferase: SiRe_0109.
11. Cobalt-precorrin 7 => Cobalt-precorrin 8. Cobalt-precorrin 7 + S-Adenosyl-L-methionine <=> Cobalt-precorrin 8 + S-Adenosyl-L-homocysteine (R07775, EC 2.1.1.289). Catalysed by cobalt-precorrin-7 (C5)-methyltransferase: SiRe_0105.
12. Cobalt-precorrin 8 <=> Cobyrinate (R05814, EC 5.4.99.60). Catalysed by precorrin-8X/cobalt-precorrin-8 methylmutase: SiRe_0112.
13. Cobyrinate => Cob(II)yrinate a,c diamide. Cobyrinate + 2 L-Glutamine + 2 ATP + 2 H2O <=> Cob(II)yrinate a,c diamide + 2 L-Glutamate + 2 ADP + 2 Orthophosphate (R05815, EC 6.3.5.11). Catalysed by cobyrinic acid a,c-diamide synthase: SiRe_1595.

Reaction sequence 2 (genes listed for only part of it)
1. L-Glutamyl-tRNA(Glu) => (S)-4-Amino-5-oxopentanoate. L-Glutamyl-tRNA(Glu) + NADPH + H+ <=> (S)-4-Amino-5-oxopentanoate + tRNA(Glu) + NADP+ (R04109, EC 1.2.1.70). Catalysed by glutamyl-tRNA reductase: SiRe_1828.
2. (S)-4-Amino-5-oxopentanoate => 5-Aminolevulinate. 5-Aminolevulinate <=> (S)-4-Amino-5-oxopentanoate (R02272, EC 5.4.3.8). Catalysed by glutamate-1-semialdehyde 2,1-aminomutase: SiRe_1826.
3. 5-Aminolevulinate => Porphobilinogen. 2 5-Aminolevulinate <=> Porphobilinogen + 2 H2O (R00036, EC 4.2.1.24). Catalysed by porphobilinogen synthase: SiRe_1827.
4. Porphobilinogen => Hydroxymethylbilane. 4 Porphobilinogen + H2O <=> Hydroxymethylbilane + 4 Ammonia (R00084, EC 2.5.1.61). Catalysed by hydroxymethylbilane synthase: SiRe_1825.
5. Hydroxymethylbilane => Uroporphyrinogen III. Hydroxymethylbilane <=> Uroporphyrinogen III + H2O (R03165, EC 4.2.1.75). Catalysed by uroporphyrinogen-III synthase: SiRe_1824.
6. Uroporphyrinogen III => Precorrin 2. Reaction R03194 (SiRe_0225, SiRe_2312), as in step 1 of reaction sequence 1.
7. Precorrin 2 => Sirohydrochlorin. Reaction R03947 (SiRe_1829), as in step 2 of reaction sequence 1.
8. Sirohydrochlorin => Siroheme. Reaction R02864. No gene is listed for this step.

Reaction sequence 3 (genes listed for only part of it)
1. Uroporphyrinogen III => Precorrin 2. Reaction R03194 (SiRe_0225, SiRe_2312), as in step 1 of reaction sequence 1.
2. Precorrin 2 => Precorrin 3A. S-Adenosyl-L-methionine + Precorrin 2 <=> S-Adenosyl-L-homocysteine + Precorrin 3A + H+ (R03948, EC 2.1.1.130). Catalysed by precorrin-2/cobalt-factor-2 C20-methyltransferase: SiRe_0108.
3. Precorrin 3A => Precorrin 3B. Reaction R05217. No gene is listed for this step.
4. Precorrin 3B => Precorrin 4. S-Adenosyl-L-methionine + Precorrin 3B <=> S-Adenosyl-L-homocysteine + Precorrin 4 (R05180, EC 2.1.1.131). Catalysed by precorrin-3B C17-methyltransferase / cobalt-factor III methyltransferase: SiRe_0111.
5. Precorrin 4 => Precorrin 5. S-Adenosyl-L-methionine + Precorrin 4 <=> S-Adenosyl-L-homocysteine + Precorrin 5 (R05181, EC 2.1.1.133). Catalysed by precorrin-4/cobalt-precorrin-4 C11-methyltransferase: SiRe_0107.
6. Precorrin 5 => Precorrin 6X. Reaction R05219. No gene is listed for this step.
7. Precorrin 6X => Precorrin 6Y. Reaction R05150. No gene is listed for this step.
8. Precorrin 6Y => Precorrin 8X. Reaction R05149. No gene is listed for this step.
9. Precorrin 8X <=> Hydrogenobyrinate (R05177, EC 5.4.99.61). Catalysed by precorrin-8X/cobalt-precorrin-8 methylmutase: SiRe_0112.
10. Hydrogenobyrinate => Hydrogenobyrinate a,c diamide. Hydrogenobyrinate + 2 L-Glutamine + 2 ATP + 2 H2O <=> Hydrogenobyrinate a,c diamide + 2 Orthophosphate + 2 L-Glutamate + 2 ADP (R05224, EC 6.3.5.9). Catalysed by cobyrinic acid a,c-diamide synthase: SiRe_1595.
11. Hydrogenobyrinate a,c diamide => Cob(II)yrinate a,c diamide. Reaction R05227. No gene is listed for this step.

Reaction sequence 4 (genes listed for only part of it)
1. Siroheme => 12,18-Didecarboxysiroheme. Reaction R12000. No gene is listed for this step.
2. 12,18-Didecarboxysiroheme <=> Fe-coproporphyrin III (R12001). Catalysed by Fe-coproporphyrin III synthase: SiRe_0907.
3. Fe-coproporphyrin III => Heme. Fe-coproporphyrin III + 2 S-Adenosyl-L-methionine <=> Heme + 2 CO2 + 2 5'-Deoxyadenosine + 2 L-Methionine (R12002, EC 1.3.98.6). Catalysed by AdoMet-dependent heme synthase: SiRe_0908.

Further reactions
- L-Glutamate => L-Glutamyl-tRNA(Glu). tRNA(Glu) + L-Glutamate + ATP <=> L-Glutamyl-tRNA(Glu) + Diphosphate + AMP (R05578, EC 6.1.1.17). Catalysed by glutamyl-tRNA synthetase: SiRe_1904.
- Cob(II)yrinate a,c diamide => Adenosyl cobyrinate a,c diamide. 2 ATP + 2 Cob(II)yrinate a,c diamide + [Reduced NADPH---hemoprotein reductase] <=> 2 Triphosphate + 2 Adenosyl cobyrinate a,c diamide + [Oxidized NADPH---hemoprotein reductase] (R12184, EC 2.5.1.17). Catalysed by cob(I)alamin adenosyltransferase: SiRe_1418, SiRe_1623.
- Adenosyl cobyrinate a,c diamide => Adenosyl cobyrinate hexaamide. Adenosyl cobyrinate a,c diamide + 4 L-Glutamine + 4 ATP + 4 H2O <=> Adenosyl cobyrinate hexaamide + 4 L-Glutamate + 4 Orthophosphate + 4 ADP (R05225, EC 6.3.5.10). Catalysed by adenosylcobyric acid synthase: SiRe_2011.
- Adenosyl cobinamide phosphate => Adenosine-GDP-cobinamide. Adenosyl cobinamide phosphate + GTP <=> Adenosine-GDP-cobinamide + Diphosphate (R05222, EC 2.7.7.62). Catalysed by adenosylcobinamide-phosphate guanylyltransferase: SiRe_1942.
- Adenosine-GDP-cobinamide + alpha-Ribazole => Cobamide coenzyme. Cobamide coenzyme + GMP <=> Adenosine-GDP-cobinamide + alpha-Ribazole (R05223, EC 2.7.8.26). Catalysed by adenosylcobinamide-GDP ribazoletransferase: SiRe_2010.
- Cob(I)yrinate a,c diamide => Adenosyl cobyrinate a,c diamide. Cob(I)yrinate a,c diamide + ATP <=> Adenosyl cobyrinate a,c diamide + Triphosphate (R05220, EC 2.5.1.17). Catalysed by cob(I)alamin adenosyltransferase: SiRe_1418, SiRe_1623.
- Bilirubin beta-diglucuronide => D-Urobilinogen. Bilirubin beta-diglucuronide + 2 H2O + 3 Reduced acceptor <=> D-Urobilinogen + 2 D-Glucuronate + 3 Acceptor (R04979, EC 3.2.1.31). Catalysed by beta-glucuronidase: SiRe_2206.
- Heme => Heme O. Heme + H2O + trans,trans-Farnesyl diphosphate <=> Heme O + Diphosphate (R07411, EC 2.5.1.141). Catalysed by heme o synthase: SiRe_1357.
- Adenosyl cobinamide => Adenosyl cobyrinate hexaamide. Adenosyl cobyrinate hexaamide + (R)-1-Aminopropan-2-ol <=> Adenosyl cobinamide + H2O (R05226, EC 3.5.1.90). Catalysed by adenosylcobinamide hydrolase: SiRe_0518.
- Cob(I)alamin => Cobamide coenzyme. ATP + Cob(I)alamin <=> Triphosphate + Cobamide coenzyme (R01492, EC 2.5.1.17). Catalysed by cob(I)alamin adenosyltransferase: SiRe_1418, SiRe_1623.
- Cobinamide => Adenosyl cobinamide. ATP + Cobinamide <=> Triphosphate + Adenosyl cobinamide (R07268, EC 2.5.1.17). Catalysed by cob(I)alamin adenosyltransferase: SiRe_1418, SiRe_1623.

This pathway is Porphyrin metabolism - Saccharolobus islandicus REY15A.
KEGG pathway sir00860
Class: Metabolism > Metabolism of cofactors and vitamins

Porphyrins are a group of chemical compounds with the backbone ring structure consisting of four linked pyrrole units. Metal complexes of porphyrins, as well as those of corrinoids with the one-carbon shorter ring structure, play important biological roles. They include iron-containing heme, magnesium-containing chlorophyll, nickel-containing coenzyme F430 and cobalt-containing cobamide (such as vitamin B12 coenzyme) as shown in this map.
